Organism: Oxynema acuminatum PCC 6304. Proteins placed by automatic annotation (unreviewed entries).

Sub-pathway: isopentenyl diphosphate from 1-deoxy-D-xylulose 5-phosphate
Step 1 of 6: 1-deoxy-D-xylulose-5-phosphate reductoisomerase (EC 1.1.1.267). Genes: dxr (Oscil6304_1146, K9TDD0)
  2-C-methyl-D-erythritol 4-phosphate + NADP(+) = 1-deoxy-D-xylulose 5-phosphate + NADPH + H(+) [RHEA:13717]
Step 2 of 6: 2-C-methyl-D-erythritol 4-phosphate cytidylyltransferase (EC 2.7.7.60). Genes: ispD (Oscil6304_1425, K9TE22)
  2-C-methyl-D-erythritol 4-phosphate + CTP + H(+) = 4-CDP-2-C-methyl-D-erythritol + diphosphate [RHEA:13429]
Step 3 of 6: 4-(cytidine 5'-diphospho)-2-C-methyl-D-erythritol kinase (EC 2.7.1.148). Genes: ispE (Oscil6304_3757, K9TLB0)
  4-CDP-2-C-methyl-D-erythritol + ATP = 4-CDP-2-C-methyl-D-erythritol 2-phosphate + ADP + H(+) [RHEA:18437]
Step 4 of 6: 2-C-methyl-D-erythritol 2,4-cyclodiphosphate synthase (EC 4.6.1.12). Genes: ispF (Oscil6304_4910, K9TQY2)
  4-CDP-2-C-methyl-D-erythritol 2-phosphate = 2-C-methyl-D-erythritol 2,4-cyclic diphosphate + CMP [RHEA:23864]
Step 5 of 6: (E)-4-hydroxy-3-methylbut-2-enyl-diphosphate synthase (ferredoxin) (EC 1.17.7.1). Genes: ispG (Oscil6304_2940, K9TK58)
  (2E)-4-hydroxy-3-methylbut-2-enyl diphosphate + 2 oxidized [2Fe-2S]-[ferredoxin] + H2O = 2-C-methyl-D-erythritol 2,4-cyclic diphosphate + 2 reduced [2Fe-2S]-[ferredoxin] + H(+) [RHEA:26119]
Step 6 of 6: 4-hydroxy-3-methylbut-2-enyl diphosphate reductase (EC 1.17.7.4). Genes: ispH (Oscil6304_4806, K9TQA6)
  isopentenyl diphosphate + 2 oxidized [2Fe-2S]-[ferredoxin] + H2O = (2E)-4-hydroxy-3-methylbut-2-enyl diphosphate + 2 reduced [2Fe-2S]-[ferredoxin] + 2 H(+) [RHEA:24488]
  dimethylallyl diphosphate + 2 oxidized [2Fe-2S]-[ferredoxin] + H2O = (2E)-4-hydroxy-3-methylbut-2-enyl diphosphate + 2 reduced [2Fe-2S]-[ferredoxin] + 2 H(+) [RHEA:24825]

Pathway: isopentenyl diphosphate biosynthesis via DXP pathway (isoprenoid biosynthesis) in Oxynema acuminatum PCC 6304.
